One subsystem of EMBL GEMs Marinobacter santoriniensis NKSG1, a genome-scale metabolic model of Marinobacter santoriniensis NKSG1: 4 reactions and 3 genes.
The model file names no subsystems; reactions are grouped by the subsystem or pathway that their identifiers have in BiGG, VMH, KEGG or MetaCyc, so a group may be only a fragment of its pathway.

reaction | equation | compartment | EC | gene rule | PMID
FORAMD | H2O + Formamide -> Formate + Ammonium | cytosol | 3.5.1.49 | WP_008940022.1 | -
Glyoxalate carboligase | 2 Glyoxylate + H+ -> CO2 + 2 Hydroxy 3 oxopropanoate | cytosol | 4.1.1.47 | - | -
2 hydroxy 3 oxopropionate reductase  NAD | (R)-Glycerate + NAD+ <-> H+ + NADH + 2 Hydroxy 3 oxopropanoate | cytosol | 1.1.1, 1.1.1.60 | WP_008938178.1 | -
Tartrate decarboxylase | H+ + L-tartrate -> CO2 + (R)-Glycerate | cytosol | 4.1.1.73 | WP_008937462.1 | -

Genes: WP_008940022.1, WP_008938178.1, WP_008937462.1

Subsystem: Carbohydrates and related molecules